MapMan bin: Nutrient uptake > sulfur assimilation
Species: Glycine max
Database: MapMan bin assignment (PLAZA 5.0)
Identifier: 25.2
Parent bin: Nutrient uptake
Child terms with annotated genes: Nutrient uptake > sulfur assimilation > sulfate assimilation (14); Nutrient uptake > sulfur assimilation > sulfite detoxification (2)

Nutrient uptake > sulfur assimilation > sulfate assimilation (14):
LOC100500116, LOC100777457, LOC100786331, LOC100790764, LOC100793200, LOC100794000, LOC100799978, LOC100805275, LOC100809609, LOC100817530, LOC100819536, LOC547630, LOC547634, SIR

Nutrient uptake > sulfur assimilation > sulfite detoxification (2):
- LOC100787558 (sulfite oxidase)
- LOC100808993 (sulfite oxidase)
